Glyoxylate and dicarboxylate metabolism in Halomicronema hongdechloris C2206
Subsystem of EMBL GEMs Halomicronema hongdechloris C2206, a genome-scale metabolic model of Halomicronema hongdechloris C2206. It holds 4 reactions and 6 genes.
The model file names no subsystems; reactions are grouped by the subsystem or pathway that their identifiers have in BiGG, VMH, KEGG or MetaCyc, so a group may be only a fragment of its pathway.

- Formate [cytosol] + 2 Ferricytochrome c6 [periplasm] → CO2 [cytosol] + H+ [cytosol] + 2 Ferrocytochrome c6 [periplasm]. Formate Dehydrogenase (ferrocytochrome c6) (periplasm), no gene assigned.
- Glycolate + O2 → Glyoxylate + Hydrogen peroxide in the cytosol. Glycolate oxidase (EC 1.1.3.15), encoded by (WP_080811907.1 and WP_080812509.1 and WP_080813544.1) or (WP_080811907.1 and WP_080813544.1 and WP_088430778.1).
- Glyoxylate + H2O + O2 → H+ + Hydrogen peroxide + Oxalate in the cytosol. Glyoxylate dehydrogenase (EC 1.2.3.5), encoded by WP_088431761.1.
- Glyoxylate + L-Serine ⇌ Glycine + Hydroxypyruvate in the cytosol. Serine-glyoxilate aminotransferase (EC 2.6.1.45), encoded by WP_088431173.1.

Genes: WP_088431761.1, WP_080811907.1, WP_080812509.1, WP_080813544.1, WP_088430778.1, WP_088431173.1